Organism: Beta vulgaris subsp. vulgaris
Source: MapMan bin assignment (MapMan store resource 534)

Component SMC1/TTN8 (1):
bv5_121200_afwf

Component SMC3/TTN7 (1):
bv7_171540_trqg

Mitotic-specific Kleisin-type component SCC1 (3):
bv5_106350_jqor, bv9_218720_kmok, bv4_074610_dwrs

Meiotic-specific Kleisin-type component SYN1 (3):
bv2_026020_neqg, bv2_045640_ehzx, bv8_189850_xiwp

Component SCC3 (1):
bv1_011700_ctky

MapMan bin: Cell division > cell cycle organisation > sister chromatid separation > cohesin regulator complex
Identifier: 13.2.5.1
Parent bin: Cell division > cell cycle organisation > sister chromatid separation
Child terms with annotated genes: Cell division > cell cycle organisation > sister chromatid separation > cohesin regulator complex > component SMC1/TTN8 (1); Cell division > cell cycle organisation > sister chromatid separation > cohesin regulator complex > component SMC3/TTN7 (1); Cell division > cell cycle organisation > sister chromatid separation > cohesin regulator complex > mitotic-specific Kleisin-type component SCC1 (3); Cell division > cell cycle organisation > sister chromatid separation > cohesin regulator complex > meiotic-specific Kleisin-type component SYN1 (3); Cell division > cell cycle organisation > sister chromatid separation > cohesin regulator complex > component SCC3 (1)
